One subsystem of 38626 (GEMsforTrophicLevels), a genome-scale metabolic model of Phascolarctos cinereus: 76 reactions and 69 genes.

- glyceraldehyde + H+ + NADPH ⇌ glycerol + NADP+ in the cytosol. HMR_0453 (EC 1.1.1.1, 1.1.1.2, 1.1.1.21, 1.1.1.72), encoded by ENSPCIG00000001319 or LOC110209846 or LOC110203899 or ADH5 or LOC110209668 or ENSPCIG00000023507 or AKR1B1 or ENSPCIG00000031038 or ENSPCIG00000031896 or LOC110204693 or AKR1A1 or LOC110203901 or LOC110204407 or LOC110209639. PMID 11716357, 6753936, 6815419, 8916913, 9693960.
- glyceraldehyde + H2O + NAD+ → glycerate + 2 H+ + NADH in the cytosol. HMR_0456 (EC 1.2.1.3), encoded by ALDH7A1 or ENSPCIG00000006739 or ALDH2 or ALDH3A2 or ALDH9A1. PMID 12705826, 170276, 6189823, 6285247, 8155713.
- glycerol + NADP+ → glyceraldehyde + H+ + NADPH in the mitochondria. HMR_0458 (EC 1.1.1.1, 1.1.1.2, 1.1.1.21, 1.1.1.72), encoded by ENSPCIG00000001319 or LOC110209846 or LOC110203899 or ADH5 or LOC110209668 or ENSPCIG00000023507 or AKR1B1 or ENSPCIG00000031038 or ENSPCIG00000031896 or LOC110204693 or AKR1A1 or LOC110203901 or LOC110204407 or LOC110209639. PMID 11716357, 6753936, 6815419, 8916913, 9693960.
- glyceraldehyde + H2O + NAD+ → glycerate + 2 H+ + NADH in the mitochondria. HMR_0459 (EC 1.2.1.3), encoded by ALDH7A1 or ENSPCIG00000006739 or ALDH2 or ALDH3A2 or ALDH9A1. PMID 12705826, 170276, 6189823, 6285247, 8155713.
- H2O + PC-LD pool → 2-lysolecithin pool + H+ + fatty acid pool in the endoplasmic reticulum. HMR_0463 (EC 3.1.1.4), encoded by PLA2G4A or ENSPCIG00000002739 or LOC110198733 or LOC110198736 or PLA2G6 or PLB1 or PLA2G4F or PLA2G4D or PLA2G4E or PLA2G12B or ENSPCIG00000019254 or ENSPCIG00000021315 or PLA2G1B or LOC110198734 or PLA2G4B or LOC110198759 or PLA2G2F or PLA2G2C or LOC110195469 or ENSPCIG00000035181. PMID 11275266, 14744027, 7356635.
- lauroyl-CoA + sn-glycerol-3-phosphate → 1-acylglycerol-3P-laur + CoA in the cytosol. HMR_0486 (EC 2.3.1.15), encoded by GPAT4 or GPAT2 or GPAM or GPAT3. PMID 12573444, 17170135, 17389595.
- sn-glycerol-3-phosphate + tridecanoyl-CoA → 1-acylglycerol-3P-tridec + CoA in the cytosol. HMR_0487 (EC 2.3.1.15), encoded by GPAT4 or GPAT2 or GPAM or GPAT3. PMID 12573444, 17170135, 17389595.
- myristoyl-CoA + sn-glycerol-3-phosphate → 1-acylglycerol-3P-myrist + CoA in the cytosol. HMR_0488 (EC 2.3.1.15), encoded by GPAT4 or GPAT2 or GPAM or GPAT3. PMID 12573444, 17170135, 17389595.
- (9E)-tetradecenoyl-CoA + sn-glycerol-3-phosphate → 1-acylglycerol-3P-9-tetrade + CoA in the cytosol. HMR_0489 (EC 2.3.1.15), encoded by GPAT4 or GPAT2 or GPAM or GPAT3. PMID 12573444, 17170135, 17389595.
- (7Z)-tetradecenoyl-CoA + sn-glycerol-3-phosphate → 1-acylglycerol-3P-7-tetrade + CoA in the cytosol. HMR_0490 (EC 2.3.1.15), encoded by GPAT4 or GPAT2 or GPAM or GPAT3. PMID 12573444, 17170135, 17389595.
- 5-tetradecenoyl-CoA + sn-glycerol-3-phosphate → 1-acylglycerol-3P-5-tetrade + CoA in the cytosol. HMR_0491 (EC 2.3.1.15), encoded by GPAT4 or GPAT2 or GPAM or GPAT3. PMID 12573444, 17170135, 17389595.
- pentadecanoyl-CoA + sn-glycerol-3-phosphate → 1-acylglycerol-3P-pentade + CoA in the cytosol. HMR_0492 (EC 2.3.1.15), encoded by GPAT4 or GPAT2 or GPAM or GPAT3. PMID 12573444, 17170135, 17389595.
- palmitoyl-CoA + sn-glycerol-3-phosphate → 1-acylglycerol-3P-palm + CoA in the cytosol. HMR_0493 (EC 2.3.1.15), encoded by GPAT4 or GPAT2 or GPAM or GPAT3. PMID 12573444, 17170135, 17389595.
- palmitoleoyl-CoA + sn-glycerol-3-phosphate → 1-acylglycerol-3P-palmn + CoA in the cytosol. HMR_0494 (EC 2.3.1.15), encoded by GPAT4 or GPAT2 or GPAM or GPAT3. PMID 12573444, 17170135, 17389595.
- 7-hexadecenoyl-CoA + sn-glycerol-3-phosphate → 1-acylglycerol-3P-7-hexade + CoA in the cytosol. HMR_0495 (EC 2.3.1.15), encoded by GPAT4 or GPAT2 or GPAM or GPAT3. PMID 12573444, 17170135, 17389595.
- heptadecanoyl-CoA + sn-glycerol-3-phosphate → 1-acylglycerol-3P-heptade + CoA in the cytosol. HMR_0496 (EC 2.3.1.15), encoded by GPAT4 or GPAT2 or GPAM or GPAT3. PMID 12573444, 17170135, 17389595.
- (10Z)-heptadecenoyl-CoA + sn-glycerol-3-phosphate → 1-acylglycerol-3P-10-heptade + CoA in the cytosol. HMR_0497 (EC 2.3.1.15), encoded by GPAT4 or GPAT2 or GPAM or GPAT3. PMID 12573444, 17170135, 17389595.
- 9-heptadecenoyl-CoA + sn-glycerol-3-phosphate → 1-acylglycerol-3P-9-heptade + CoA in the cytosol. HMR_0498 (EC 2.3.1.15), encoded by GPAT4 or GPAT2 or GPAM or GPAT3. PMID 12573444, 17170135, 17389595.
- sn-glycerol-3-phosphate + stearoyl-CoA → 1-acylglycerol-3P-stea + CoA in the cytosol. HMR_0499 (EC 2.3.1.15), encoded by GPAT4 or GPAT2 or GPAM or GPAT3. PMID 12573444, 17170135, 17389595.
- (13Z)-octadecenoyl-CoA + sn-glycerol-3-phosphate → 1-acylglycerol-3P-13-octade + CoA in the cytosol. HMR_0500 (EC 2.3.1.15), encoded by GPAT4 or GPAT2 or GPAM or GPAT3. PMID 12573444, 17170135, 17389595.
- cis-vaccenoyl-CoA + sn-glycerol-3-phosphate → 1-acylglycerol-3P-cis-vac + CoA in the cytosol. HMR_0501 (EC 2.3.1.15), encoded by GPAT4 or GPAT2 or GPAM or GPAT3. PMID 12573444, 17170135, 17389595.
- oleoyl-CoA + sn-glycerol-3-phosphate → 1-acylglycerol-3P-ol + CoA in the cytosol. HMR_0502 (EC 2.3.1.15), encoded by GPAT4 or GPAT2 or GPAM or GPAT3. PMID 12573444, 17170135, 17389595.
- (9E)-octadecenoyl-CoA + sn-glycerol-3-phosphate → 1-acylglycerol-3P-9-octade + CoA in the cytosol. HMR_0503 (EC 2.3.1.15), encoded by GPAT4 or GPAT2 or GPAM or GPAT3. PMID 12573444, 17170135, 17389595.
- (7Z)-octadecenoyl-CoA + sn-glycerol-3-phosphate → 1-acylglycerol-3P-7-octade + CoA in the cytosol. HMR_0504 (EC 2.3.1.15), encoded by GPAT4 or GPAT2 or GPAM or GPAT3. PMID 12573444, 17170135, 17389595.
- (6Z,9Z)-octadecadienoyl-CoA + sn-glycerol-3-phosphate → 1-acylglycerol-3P-6,9-octa + CoA in the cytosol. HMR_0505 (EC 2.3.1.15), encoded by GPAT4 or GPAT2 or GPAM or GPAT3. PMID 12573444, 17170135, 17389595.
- nonadecanoyl-CoA + sn-glycerol-3-phosphate → 1-acylglycerol-3P-nanode + CoA in the cytosol. HMR_0506 (EC 2.3.1.15), encoded by GPAT4 or GPAT2 or GPAM or GPAT3.
- eicosanoyl-CoA + sn-glycerol-3-phosphate → 1-acylglycerol-3P-eico + CoA in the cytosol. HMR_0507 (EC 2.3.1.15), encoded by GPAT4 or GPAT2 or GPAM or GPAT3. PMID 12573444, 17170135, 17389595.
- (13Z)-eicosenoyl-CoA + sn-glycerol-3-phosphate → 1-acylglycerol-3P-13-eicose + CoA in the cytosol. HMR_0508 (EC 2.3.1.15), encoded by GPAT4 or GPAT2 or GPAM or GPAT3. PMID 12573444, 17170135, 17389595.
- (11Z)-eicosenoyl-CoA + sn-glycerol-3-phosphate → 1-acylglycerol-3P-11-eico + CoA in the cytosol. HMR_0509 (EC 2.3.1.15), encoded by GPAT4 or GPAT2 or GPAM or GPAT3. PMID 12573444, 17170135, 17389595.
- 9-eicosenoyl-CoA + sn-glycerol-3-phosphate → 1-acylglycerol-3P-9-eicose + CoA in the cytosol. HMR_0510 (EC 2.3.1.15), encoded by GPAT4 or GPAT2 or GPAM or GPAT3. PMID 12573444, 17170135, 17389595.
- (8Z,11Z)-eicosadienoyl-CoA + sn-glycerol-3-phosphate → 1-acylglycerol-3P-8,11-eico + CoA in the cytosol. HMR_0511 (EC 2.3.1.15), encoded by GPAT4 or GPAT2 or GPAM or GPAT3. PMID 12573444, 17170135, 17389595.
- (5Z,8Z,11Z)-eicosatrienoyl-CoA + sn-glycerol-3-phosphate → 1-acylglycerol-3P-5,8,11-eico + CoA in the cytosol. HMR_0512 (EC 2.3.1.15), encoded by GPAT4 or GPAT2 or GPAM or GPAT3. PMID 12573444, 17170135, 17389595.
- heneicosanoyl-CoA + sn-glycerol-3-phosphate → 1-acylglycerol-3P-heneico + CoA in the cytosol. HMR_0513 (EC 2.3.1.15), encoded by GPAT4 or GPAT2 or GPAM or GPAT3.
- docosanoyl-CoA + sn-glycerol-3-phosphate → 1-acylglycerol-3P-docosa + CoA in the cytosol. HMR_0514 (EC 2.3.1.15), encoded by GPAT4 or GPAT2 or GPAM or GPAT3. PMID 12573444, 17170135, 17389595.
- (13Z)-docosenoyl-CoA + sn-glycerol-3-phosphate → 1-acylglycerol-3P-13-docose + CoA in the cytosol. HMR_0515 (EC 2.3.1.15), encoded by GPAT4 or GPAT2 or GPAM or GPAT3. PMID 12573444, 17170135, 17389595.
- (11Z)-docosenoyl-CoA + sn-glycerol-3-phosphate → 1-acylglycerol-3P-11-docose + CoA in the cytosol. HMR_0516 (EC 2.3.1.15), encoded by GPAT4 or GPAT2 or GPAM or GPAT3. PMID 12573444, 17170135, 17389595.
- sn-glycerol-3-phosphate + tricosanoyl-CoA → 1-acylglycerol-3P-trico + CoA in the cytosol. HMR_0517 (EC 2.3.1.15), encoded by GPAT4 or GPAT2 or GPAM or GPAT3. PMID 12573444, 17170135, 17389595.
- sn-glycerol-3-phosphate + tetracosanoyl-CoA → 1-acylglycerol-3P-tetraco + CoA in the cytosol. HMR_0518 (EC 2.3.1.15), encoded by GPAT4 or GPAT2 or GPAM or GPAT3. PMID 12573444, 17170135, 17389595.
- (15Z)-tetracosenoyl-CoA + sn-glycerol-3-phosphate → 1-acylglycerol-3P-15-tetra + CoA in the cytosol. HMR_0519 (EC 2.3.1.15), encoded by GPAT4 or GPAT2 or GPAM or GPAT3. PMID 12573444, 17170135, 17389595.
- hexacosanoyl-CoA + sn-glycerol-3-phosphate → 1-acylglycerol-3P-hexacosa + CoA in the cytosol. HMR_0520 (EC 2.3.1.15), encoded by GPAT4 or GPAT2 or GPAM or GPAT3. PMID 12573444, 17170135, 17389595.
- hexacosenoyl-CoA + sn-glycerol-3-phosphate → 1-acylglycerol-3P-hexecose + CoA in the cytosol. HMR_0521 (EC 2.3.1.15), encoded by GPAT4 or GPAT2 or GPAM or GPAT3. PMID 12573444, 17170135, 17389595.
- linolenoyl-CoA + sn-glycerol-3-phosphate → 1-acylglycerol-3P-linolen + CoA in the cytosol. HMR_0522 (EC 2.3.1.15), encoded by GPAT4 or GPAT2 or GPAM or GPAT3. PMID 12573444, 17170135, 17389595.
- (6Z,9Z,12Z,15Z)-octadecatetraenoyl-CoA + sn-glycerol-3-phosphate → 1-acylglycerol-3P-6,9,12,15-octa + CoA in the cytosol. HMR_0523 (EC 2.3.1.15), encoded by GPAT4 or GPAT2 or GPAM or GPAT3. PMID 12573444, 17170135, 17389595.
- (8Z,11Z,14Z,17Z)-eicosatetraenoyl-CoA + sn-glycerol-3-phosphate → 1-acylglycerol-3P-8,11,14,17-eico + CoA in the cytosol. HMR_0524 (EC 2.3.1.15), encoded by GPAT4 or GPAT2 or GPAM or GPAT3. PMID 12573444, 17170135, 17389595.
- (5Z,8Z,11Z,14Z,17Z)-eicosapentaenoyl-CoA + sn-glycerol-3-phosphate → 1-acylglycerol-3P-5,8,11,14,17-eico + CoA in the cytosol. HMR_0525 (EC 2.3.1.15), encoded by GPAT4 or GPAT2 or GPAM or GPAT3. PMID 12573444, 17170135, 17389595.
- (7Z,10Z,13Z,16Z,19Z)-docosapentaenoyl-CoA + sn-glycerol-3-phosphate → 1-acylglycerol-3P-7,10,13,16,19-docosa + CoA in the cytosol. HMR_0526 (EC 2.3.1.15), encoded by GPAT4 or GPAT2 or GPAM or GPAT3. PMID 12573444, 17170135, 17389595.
- (9Z,12Z,15Z,18Z,21Z)-tetracosapentaenoyl-CoA + sn-glycerol-3-phosphate → 1-acylglycerol-3P-9,12,15,18,21-tetra + CoA in the cytosol. HMR_0527 (EC 2.3.1.15), encoded by GPAT4 or GPAT2 or GPAM or GPAT3. PMID 12573444, 17170135, 17389595.
- (6Z,9Z,12Z,15Z,18Z,21Z)-tetracosahexaenoyl-CoA + sn-glycerol-3-phosphate → 1-acylglycerol-3P-6,9,12,15,18,21-tetra + CoA in the cytosol. HMR_0528 (EC 2.3.1.15), encoded by GPAT4 or GPAT2 or GPAM or GPAT3. PMID 12573444, 17170135, 17389595.
- (4Z,7Z,10Z,13Z,16Z,19Z)-docosahexaenoyl-CoA + sn-glycerol-3-phosphate → 1-acylglycerol-3P-4,7,10,13,16,19-doco + CoA in the cytosol. HMR_0529 (EC 2.3.1.15), encoded by GPAT4 or GPAT2 or GPAM or GPAT3. PMID 12573444, 17170135, 17389595.
- (11Z,14Z,17Z)-eicosatrienoyl-CoA + sn-glycerol-3-phosphate → 1-acylglycerol-3P-11,14,17-eico + CoA in the cytosol. HMR_0530 (EC 2.3.1.15), encoded by GPAT4 or GPAT2 or GPAM or GPAT3. PMID 12573444, 17170135, 17389595.
- 13,16,19-docosatrienoyl-CoA + sn-glycerol-3-phosphate → 1-acylglycerol-3P-13,16,19-doco + CoA in the cytosol. HMR_0531 (EC 2.3.1.15), encoded by GPAT4 or GPAT2 or GPAM or GPAT3. PMID 12573444, 17170135, 17389595.
- 10,13,16,19-docosatetraenoyl-CoA + sn-glycerol-3-phosphate → 1-acylglycerol-3P-10,13,16,19-doco + CoA in the cytosol. HMR_0532 (EC 2.3.1.15), encoded by GPAT4 or GPAT2 or GPAM or GPAT3. PMID 12573444, 17170135, 17389595.
- 12,15,18,21-tetracosatetraenoyl-CoA + sn-glycerol-3-phosphate → 1-acylglycerol-3P-12,15,18,21-tetra + CoA in the cytosol. HMR_0533 (EC 2.3.1.15), encoded by GPAT4 or GPAT2 or GPAM or GPAT3. PMID 12573444, 17170135, 17389595.
- linoleoyl-CoA + sn-glycerol-3-phosphate → 1-acylglycerol-3P-lin + CoA in the cytosol. HMR_0534 (EC 2.3.1.15), encoded by GPAT4 or GPAT2 or GPAM or GPAT3. PMID 12573444, 17170135, 17389595.
- gamma-linolenoyl-CoA + sn-glycerol-3-phosphate → 1-acylglycerol-3P-gamma-lin + CoA in the cytosol. HMR_0535 (EC 2.3.1.15), encoded by GPAT4 or GPAT2 or GPAM or GPAT3. PMID 12573444, 17170135, 17389595.
- dihomo-gamma-linolenoyl-CoA + sn-glycerol-3-phosphate → 1-acylglycerol-3P-dihomo-gamma + CoA in the cytosol. HMR_0536 (EC 2.3.1.15), encoded by GPAT4 or GPAT2 or GPAM or GPAT3. PMID 12573444, 17170135, 17389595.
- arachidonyl-CoA + sn-glycerol-3-phosphate → 1-acylglycerol-3P-arach + CoA in the cytosol. HMR_0537 (EC 2.3.1.15), encoded by GPAT4 or GPAT2 or GPAM or GPAT3. PMID 12573444, 17170135, 17389595.
- (7Z,10Z,13Z,16Z)-docosatetraenoyl-CoA + sn-glycerol-3-phosphate → 1-acylglycerol-3P-7,10,13,16-docosa + CoA in the cytosol. HMR_0538 (EC 2.3.1.15), encoded by GPAT4 or GPAT2 or GPAM or GPAT3. PMID 12573444, 17170135, 17389595.
- (9Z,12Z,15Z,18Z)-tetracosatetraenoyl-CoA + sn-glycerol-3-phosphate → 1-acylglycerol-3P-9,12,15,18-tetraco + CoA in the cytosol. HMR_0539 (EC 2.3.1.15), encoded by GPAT4 or GPAT2 or GPAM or GPAT3. PMID 12573444, 17170135, 17389595.
- (6Z,9Z,12Z,15Z,18Z)-tetracosapentaenoyl-CoA + sn-glycerol-3-phosphate → 1-acylglycerol-3P-6,9,12,15,18-tetraco + CoA in the cytosol. HMR_0540 (EC 2.3.1.15), encoded by GPAT4 or GPAT2 or GPAM or GPAT3. PMID 12573444, 17170135, 17389595.
- (4Z,7Z,10Z,13Z,16Z)-docosapentaenoyl-CoA + sn-glycerol-3-phosphate → 1-acylglycerol-3P-4,7,10,13,16-docosa + CoA in the cytosol. HMR_0541 (EC 2.3.1.15), encoded by GPAT4 or GPAT2 or GPAM or GPAT3. PMID 12573444, 17170135, 17389595.
- (11Z,14Z)-eicosadienoyl-CoA + sn-glycerol-3-phosphate → 1-acylglycerol-3P-11,14-eicosa + CoA in the cytosol. HMR_0542 (EC 2.3.1.15), encoded by GPAT4 or GPAT2 or GPAM or GPAT3. PMID 12573444, 17170135, 17389595.
- (13Z,16Z)-docosadienoyl-CoA + sn-glycerol-3-phosphate → 1-acylglycerol-3P-13,16-docosa + CoA in the cytosol. HMR_0543 (EC 2.3.1.15), encoded by GPAT4 or GPAT2 or GPAM or GPAT3. PMID 12573444, 17170135, 17389595.
- 10,13,16-docosatrienoyl-CoA + sn-glycerol-3-phosphate → 1-acylglycerol-3P-10,13,16-docosa + CoA in the cytosol. HMR_0544 (EC 2.3.1.15), encoded by GPAT4 or GPAT2 or GPAM or GPAT3. PMID 12573444, 17170135, 17389595.
- 1-acylglycerol-LD-TG1 pool + ATP → ADP + H+ + 1-acylglycerol-3P pool in the cytosol. HMR_0673 (EC 2.7.1.94), encoded by AGK.
- 1-acylglycerol-3P pool + acyl-CoA pool → CoA + phosphatidate-LD-TAG pool in the cytosol. HMR_0588 (EC 2.3.1.51), encoded by AGPAT5 or MBOAT2 or ABHD5 or AGPAT1 or AGPAT2 or AGPAT4 or AGPAT3 or MBOAT1 or LCLAT1. PMID 16620771.
- H2O + phosphatidate-LD-TAG pool → 1,2-diacylglycerol-LD-TAG pool + Pi in the cytosol. HMR_0596 (EC 3.1.3.4), encoded by LPIN1 or PLPPR4 or PLPP5 or PLPPR3 or LPIN2 or PLPPR2 or PLPP2 or PLPP1 or LPIN3 or PLPP4 or PLPP3. PMID 15258914, 8403799.
- 1-acylglycerol-LD-PC pool + ATP → ADP + H+ + 1-acylglycerol-3P pool in the cytosol. HMR_0674 (EC 2.7.1.94), encoded by AGK.
- 1-acylglycerol-LD-PE pool + ATP → ADP + H+ + 1-acylglycerol-3P pool in the cytosol. HMR_0675 (EC 2.7.1.94), encoded by AGK.
- 1-acylglycerol-LD-PS pool + ATP → ADP + H+ + 1-acylglycerol-3P pool in the cytosol. HMR_0676 (EC 2.7.1.94), encoded by AGK.
- 1-acylglycerol-LD-PI pool + ATP → ADP + H+ + 1-acylglycerol-3P pool in the cytosol. HMR_0677 (EC 2.7.1.94), encoded by AGK.
- 1-acylglycerol-LD-SM pool + ATP → ADP + H+ + 1-acylglycerol-3P pool in the cytosol. Acylglycerol Kinase (EC 2.7.1.94), encoded by AGK.
- ethanolamine-phosphate + H2O → acetaldehyde + H+ + NH3 + Pi in the cytosol. HMR_4296 (EC 4.2.3.2), encoded by ETNPPL. PMID 5498429.
- DHAP + H2O ⇌ glycerone + Pi in the extracellular. HMR_4390 (EC 3.1.3.1), encoded by ALPI or ALPL. PMID 1730777, 3042787.
- H2O + PC-LD pool → 2-lysolecithin pool + H+ + fatty acid pool in the lysosome. HMR_5254 (EC 3.1.1.4), encoded by PLA2G4A or ENSPCIG00000002739 or LOC110198733 or LOC110198736 or PLA2G6 or PLB1 or PLA2G4F or PLA2G4D or PLA2G4E or PLA2G12B or ENSPCIG00000019254 or ENSPCIG00000021315 or PLA2G1B or LOC110198734 or PLA2G4B or LOC110198759 or PLA2G2F or PLA2G2C or LOC110195469 or ENSPCIG00000035181. PMID 11275266, 14744027, 7356635.
- 1-alkyl-2-acylglycerol + CDP-ethanolamine → 1-alkyl-2-acylglycerophosphoethanolamine + CMP + H+ in the cytosol. HMR_7599 (EC 2.7.8.1), encoded by CEPT1 or SELENOI.

Genes: ENSPCIG00000001319, LOC110209846, LOC110203899, ADH5, LOC110209668, ENSPCIG00000023507, AKR1B1, ENSPCIG00000031038, ENSPCIG00000031896, LOC110204693, AKR1A1, LOC110203901, LOC110204407, LOC110209639, ALDH7A1, ENSPCIG00000006739, ALDH2, ALDH3A2, ALDH9A1, PLA2G4A, ENSPCIG00000002739, LOC110198733, LOC110198736, PLA2G6, PLB1, PLA2G4F, PLA2G4D, PLA2G4E, PLA2G12B, ENSPCIG00000019254, ENSPCIG00000021315, PLA2G1B, LOC110198734, PLA2G4B, LOC110198759, PLA2G2F, PLA2G2C, LOC110195469, ENSPCIG00000035181, GPAT4, GPAT2, GPAM, GPAT3, AGPAT5, MBOAT2, ABHD5, AGPAT1, AGPAT2, AGPAT4, AGPAT3, MBOAT1, LCLAT1, LPIN1, PLPPR4, PLPP5, PLPPR3, LPIN2, PLPPR2, PLPP2, PLPP1, LPIN3, PLPP4, PLPP3, AGK, ETNPPL, ALPI, ALPL, CEPT1, SELENOI

Subsystem: Glycerolipid metabolism